Organism: Weissella diestrammenae. Proteins placed by automatic annotation (unreviewed entries).

Sub-pathway: L-proline from L-glutamate 5-semialdehyde
Step 1 of 1: pyrroline-5-carboxylate reductase (EC 1.5.1.2). Genes: proC (H9L19_02275, A0A7G9T6I9)
  L-proline + NADP(+) = (S)-1-pyrroline-5-carboxylate + NADPH + 2 H(+) [RHEA:14109]
  L-proline + NAD(+) = (S)-1-pyrroline-5-carboxylate + NADH + 2 H(+) [RHEA:14105]

Pathway: L-proline biosynthesis (amino-acid biosynthesis) in Weissella diestrammenae.
